Organism: Granulicatella elegans ATCC 700633. Proteins placed by automatic annotation (unreviewed entries).

Member: coproporphyrin ferrochelatase (EC 4.99.1.9). Genes: cpfC (HMPREF0446_00355, D0BK70)
  Fe-coproporphyrin III + 2 H(+) = coproporphyrin III + Fe(2+) [RHEA:49572]

Pathway: protoheme biosynthesis (porphyrin-containing compound metabolism) in Granulicatella elegans ATCC 700633.
